Pathway: DNA replication - Undibacterium sp. KW1
KEGG pathway und03030
Organism: Undibacterium sp. KW1 (Prokaryotes > Bacteria > Betaproteobacteria > Undibacterium)
The steps and any description are KEGG's general ones. This genome's genes are matched to them by orthology.
Only part of this genome's gene assignments is listed here.
Class: Genetic Information Processing > Replication and repair

[Genes]
ligA (UNDKW_2496): DNA ligase [K01972; EC 6.5.1.2]
dnaB (UNDKW_1948): replicative DNA helicase [K02314; EC 5.6.2.3]
dnaG (UNDKW_1455): DNA primase [K02316; EC 2.7.7.101]
polA (UNDKW_4528): DNA polymerase I [K02335; EC 2.7.7.7]
dnaE (UNDKW_3283): DNA-directed DNA polymerase [K02337; EC 2.7.7.7]
dnaN (UNDKW_0002): DNA polymerase III subunit beta [K02338; EC 2.7.7.7]
UNDKW_1314: DNA polymerase III subunit chi [K02339; EC 2.7.7.7]
holA (UNDKW_0894): DNA polymerase III subunit delta [K02340; EC 2.7.7.7]
holB (UNDKW_2411): DNA polymerase III subunit delta' [K02341; EC 2.7.7.7]
dnaQ (UNDKW_2772): DNA polymerase III subunit epsilon [K02342; EC 2.7.7.7]
UNDKW_2176: hypothetical protein [K02343; EC 2.7.7.7]
rnhA (UNDKW_3066): ribonuclease H [K03469; EC 3.1.26.4]
rnhB (UNDKW_2467): ribonuclease HII [K03470; EC 3.1.26.4]
